Organism: Physcomitrium patens
Source: MapMan bin assignment (MapMan store resource 542)

Genes assigned to this bin (1):
- pp3c26_10900v3.1

MapMan bin: Protein biosynthesis > translation initiation > mRNA loading > RNA-cap-binding factor (4EHP)
Identifier: 17.3.2.6
Parent bin: Protein biosynthesis > translation initiation > mRNA loading
